Organism: Agrobacterium albertimagni AOL15. Proteins placed by automatic annotation (unreviewed entries).

Sub-pathway: xanthine from guanine
Step 1 of 1: guanine deaminase (EC 3.5.4.3). Genes: QWE_08756 (K2QXK8)
  guanine + H2O + H(+) = xanthine + NH4(+) [RHEA:14665]

Pathway: guanine degradation (purine metabolism) in Agrobacterium albertimagni AOL15.
